FAD biosynthesis in Pedobacter cryophilus

Class: Cofactor biosynthesis. Proteins placed by automatic annotation (unreviewed entries).

Sub-pathway: FAD from FMN
Step 1 of 1: FAD synthase (EC 2.7.7.2); riboflavin kinase (EC 2.7.1.26). Genes: FA046_05380 (A0A4V5NXK2)
  FMN + ATP + H(+) = FAD + diphosphate [RHEA:17237]
  riboflavin + ATP = FMN + ADP + H(+) [RHEA:14357]
